Organism: Oryza alta
Source: MapMan bin assignment (PLAZA 5.0)

Genes assigned to this bin (2):
- GWHGAZTO022551
- GWHGAZTO000908

MapMan bin: Cellular respiration > oxidative phosphorylation > NADH dehydrogenase complex > non-core modules > alpha subcomplex > component NDUFA13
Identifier: 2.4.1.4.1.10
Parent bin: Cellular respiration > oxidative phosphorylation > NADH dehydrogenase complex > non-core modules > alpha subcomplex
